One subsystem of Lelliottia_amnigena_S34_bc34_testmultiplegenomes (TheMEMOLab/SalmonMicrobialGenomeAtlas_SMGA), a genome-scale metabolic model of Lelliottia amnigena: 18 reactions and 11 genes.

- L-alanyl-L-aspartate + H2O <=> L-alanine + L-aspartate in the cytosol. Hydrolysis of L-alanyl-L-aspartate, encoded by (Lelliottia_amnigena_S34_bc34__testmultiplegenomes.RAST.CDS.5758 or Lelliottia_amnigena_S34_bc34__testmultiplegenomes.RAST.CDS.653 or Lelliottia_amnigena_S34_bc34__testmultiplegenomes.RAST.CDS.654) or Lelliottia_amnigena_S34_bc34__testmultiplegenomes.RAST.CDS.454 or Lelliottia_amnigena_S34_bc34__testmultiplegenomes.RAST.CDS.587 or (Lelliottia_amnigena_S34_bc34__testmultiplegenomes.RAST.CDS.4122 or Lelliottia_amnigena_S34_bc34__testmultiplegenomes.RAST.CDS.3143 or Lelliottia_amnigena_S34_bc34__testmultiplegenomes.RAST.CDS.3144 or Lelliottia_amnigena_S34_bc34__testmultiplegenomes.RAST.CDS.4121) or Lelliottia_amnigena_S34_bc34__testmultiplegenomes.RAST.CDS.454 or (Lelliottia_amnigena_S34_bc34__testmultiplegenomes.RAST.CDS.3214 or Lelliottia_amnigena_S34_bc34__testmultiplegenomes.RAST.CDS.3215).
- L-alanyl-L-glutamine + H2O <=> L-alanine + L-glutamine in the cytosol. Hydrolysis of L-alanyl-L-glutamine, encoded by (Lelliottia_amnigena_S34_bc34__testmultiplegenomes.RAST.CDS.653 or Lelliottia_amnigena_S34_bc34__testmultiplegenomes.RAST.CDS.654 or Lelliottia_amnigena_S34_bc34__testmultiplegenomes.RAST.CDS.5758) or Lelliottia_amnigena_S34_bc34__testmultiplegenomes.RAST.CDS.454 or Lelliottia_amnigena_S34_bc34__testmultiplegenomes.RAST.CDS.587 or (Lelliottia_amnigena_S34_bc34__testmultiplegenomes.RAST.CDS.4122 or Lelliottia_amnigena_S34_bc34__testmultiplegenomes.RAST.CDS.3143 or Lelliottia_amnigena_S34_bc34__testmultiplegenomes.RAST.CDS.3144 or Lelliottia_amnigena_S34_bc34__testmultiplegenomes.RAST.CDS.4121) or Lelliottia_amnigena_S34_bc34__testmultiplegenomes.RAST.CDS.454 or (Lelliottia_amnigena_S34_bc34__testmultiplegenomes.RAST.CDS.3215 or Lelliottia_amnigena_S34_bc34__testmultiplegenomes.RAST.CDS.3214).
- L-alanyl-L-glutamate + H2O <=> L-alanine + L-glutamate in the cytosol. Hydrolysis of L-alanyl-L-glutamate, encoded by (Lelliottia_amnigena_S34_bc34__testmultiplegenomes.RAST.CDS.5758 or Lelliottia_amnigena_S34_bc34__testmultiplegenomes.RAST.CDS.654 or Lelliottia_amnigena_S34_bc34__testmultiplegenomes.RAST.CDS.653) or Lelliottia_amnigena_S34_bc34__testmultiplegenomes.RAST.CDS.454 or Lelliottia_amnigena_S34_bc34__testmultiplegenomes.RAST.CDS.587 or (Lelliottia_amnigena_S34_bc34__testmultiplegenomes.RAST.CDS.4122 or Lelliottia_amnigena_S34_bc34__testmultiplegenomes.RAST.CDS.3143 or Lelliottia_amnigena_S34_bc34__testmultiplegenomes.RAST.CDS.3144 or Lelliottia_amnigena_S34_bc34__testmultiplegenomes.RAST.CDS.4121) or Lelliottia_amnigena_S34_bc34__testmultiplegenomes.RAST.CDS.454 or (Lelliottia_amnigena_S34_bc34__testmultiplegenomes.RAST.CDS.3215 or Lelliottia_amnigena_S34_bc34__testmultiplegenomes.RAST.CDS.3214).
- L-alanylglycine + H2O <=> L-alanine + Glycine in the cytosol. Hydrolysis of L-alanylglycine, encoded by (Lelliottia_amnigena_S34_bc34__testmultiplegenomes.RAST.CDS.654 or Lelliottia_amnigena_S34_bc34__testmultiplegenomes.RAST.CDS.653 or Lelliottia_amnigena_S34_bc34__testmultiplegenomes.RAST.CDS.5758) or Lelliottia_amnigena_S34_bc34__testmultiplegenomes.RAST.CDS.454 or Lelliottia_amnigena_S34_bc34__testmultiplegenomes.RAST.CDS.587 or (Lelliottia_amnigena_S34_bc34__testmultiplegenomes.RAST.CDS.3144 or Lelliottia_amnigena_S34_bc34__testmultiplegenomes.RAST.CDS.4121 or Lelliottia_amnigena_S34_bc34__testmultiplegenomes.RAST.CDS.4122 or Lelliottia_amnigena_S34_bc34__testmultiplegenomes.RAST.CDS.3143) or Lelliottia_amnigena_S34_bc34__testmultiplegenomes.RAST.CDS.454 or (Lelliottia_amnigena_S34_bc34__testmultiplegenomes.RAST.CDS.3214 or Lelliottia_amnigena_S34_bc34__testmultiplegenomes.RAST.CDS.3215).
- L-alanyl-L-histidine + H2O <=> L-alanine + L-histidine in the cytosol. Hydrolysis of L-alanyl-L-histidine, encoded by (Lelliottia_amnigena_S34_bc34__testmultiplegenomes.RAST.CDS.5758 or Lelliottia_amnigena_S34_bc34__testmultiplegenomes.RAST.CDS.654 or Lelliottia_amnigena_S34_bc34__testmultiplegenomes.RAST.CDS.653) or Lelliottia_amnigena_S34_bc34__testmultiplegenomes.RAST.CDS.454 or Lelliottia_amnigena_S34_bc34__testmultiplegenomes.RAST.CDS.587 or (Lelliottia_amnigena_S34_bc34__testmultiplegenomes.RAST.CDS.4122 or Lelliottia_amnigena_S34_bc34__testmultiplegenomes.RAST.CDS.3143 or Lelliottia_amnigena_S34_bc34__testmultiplegenomes.RAST.CDS.4121 or Lelliottia_amnigena_S34_bc34__testmultiplegenomes.RAST.CDS.3144) or Lelliottia_amnigena_S34_bc34__testmultiplegenomes.RAST.CDS.454 or (Lelliottia_amnigena_S34_bc34__testmultiplegenomes.RAST.CDS.3214 or Lelliottia_amnigena_S34_bc34__testmultiplegenomes.RAST.CDS.3215).
- L-alanyl-L-leucine + H2O <=> L-alanine + L-leucine in the cytosol. Hydrolysis of L-alanyl-L-leucine, encoded by (Lelliottia_amnigena_S34_bc34__testmultiplegenomes.RAST.CDS.5758 or Lelliottia_amnigena_S34_bc34__testmultiplegenomes.RAST.CDS.653 or Lelliottia_amnigena_S34_bc34__testmultiplegenomes.RAST.CDS.654) or Lelliottia_amnigena_S34_bc34__testmultiplegenomes.RAST.CDS.454 or Lelliottia_amnigena_S34_bc34__testmultiplegenomes.RAST.CDS.587 or (Lelliottia_amnigena_S34_bc34__testmultiplegenomes.RAST.CDS.3143 or Lelliottia_amnigena_S34_bc34__testmultiplegenomes.RAST.CDS.4122 or Lelliottia_amnigena_S34_bc34__testmultiplegenomes.RAST.CDS.3144 or Lelliottia_amnigena_S34_bc34__testmultiplegenomes.RAST.CDS.4121) or Lelliottia_amnigena_S34_bc34__testmultiplegenomes.RAST.CDS.454 or (Lelliottia_amnigena_S34_bc34__testmultiplegenomes.RAST.CDS.3215 or Lelliottia_amnigena_S34_bc34__testmultiplegenomes.RAST.CDS.3214).
- L-alanyl-L-threonine + H2O <=> L-alanine + L-threonine in the cytosol. Hydrolysis of L-alanyl-L-threonine, encoded by (Lelliottia_amnigena_S34_bc34__testmultiplegenomes.RAST.CDS.5758 or Lelliottia_amnigena_S34_bc34__testmultiplegenomes.RAST.CDS.653 or Lelliottia_amnigena_S34_bc34__testmultiplegenomes.RAST.CDS.654) or Lelliottia_amnigena_S34_bc34__testmultiplegenomes.RAST.CDS.454 or Lelliottia_amnigena_S34_bc34__testmultiplegenomes.RAST.CDS.587 or (Lelliottia_amnigena_S34_bc34__testmultiplegenomes.RAST.CDS.3144 or Lelliottia_amnigena_S34_bc34__testmultiplegenomes.RAST.CDS.4121 or Lelliottia_amnigena_S34_bc34__testmultiplegenomes.RAST.CDS.3143 or Lelliottia_amnigena_S34_bc34__testmultiplegenomes.RAST.CDS.4122) or Lelliottia_amnigena_S34_bc34__testmultiplegenomes.RAST.CDS.454 or (Lelliottia_amnigena_S34_bc34__testmultiplegenomes.RAST.CDS.3215 or Lelliottia_amnigena_S34_bc34__testmultiplegenomes.RAST.CDS.3214).
- H2O + L-methionyl-L-alanine <=> L-alanine + L-methionine in the cytosol. Hydrolysis of L-methionyl-L-alanine, encoded by (Lelliottia_amnigena_S34_bc34__testmultiplegenomes.RAST.CDS.5758 or Lelliottia_amnigena_S34_bc34__testmultiplegenomes.RAST.CDS.653 or Lelliottia_amnigena_S34_bc34__testmultiplegenomes.RAST.CDS.654) or Lelliottia_amnigena_S34_bc34__testmultiplegenomes.RAST.CDS.454 or Lelliottia_amnigena_S34_bc34__testmultiplegenomes.RAST.CDS.587 or (Lelliottia_amnigena_S34_bc34__testmultiplegenomes.RAST.CDS.3144 or Lelliottia_amnigena_S34_bc34__testmultiplegenomes.RAST.CDS.4121 or Lelliottia_amnigena_S34_bc34__testmultiplegenomes.RAST.CDS.3143 or Lelliottia_amnigena_S34_bc34__testmultiplegenomes.RAST.CDS.4122) or Lelliottia_amnigena_S34_bc34__testmultiplegenomes.RAST.CDS.454 or (Lelliottia_amnigena_S34_bc34__testmultiplegenomes.RAST.CDS.3214 or Lelliottia_amnigena_S34_bc34__testmultiplegenomes.RAST.CDS.3215).
- Glycyl-L-methionine + H2O <=> Glycine + L-methionine in the cytosol. Hydrolysis of Glycyl-L-methionine, encoded by (Lelliottia_amnigena_S34_bc34__testmultiplegenomes.RAST.CDS.654 or Lelliottia_amnigena_S34_bc34__testmultiplegenomes.RAST.CDS.653 or Lelliottia_amnigena_S34_bc34__testmultiplegenomes.RAST.CDS.5758) or Lelliottia_amnigena_S34_bc34__testmultiplegenomes.RAST.CDS.454 or Lelliottia_amnigena_S34_bc34__testmultiplegenomes.RAST.CDS.587 or (Lelliottia_amnigena_S34_bc34__testmultiplegenomes.RAST.CDS.4122 or Lelliottia_amnigena_S34_bc34__testmultiplegenomes.RAST.CDS.3143 or Lelliottia_amnigena_S34_bc34__testmultiplegenomes.RAST.CDS.3144 or Lelliottia_amnigena_S34_bc34__testmultiplegenomes.RAST.CDS.4121) or Lelliottia_amnigena_S34_bc34__testmultiplegenomes.RAST.CDS.454 or (Lelliottia_amnigena_S34_bc34__testmultiplegenomes.RAST.CDS.3215 or Lelliottia_amnigena_S34_bc34__testmultiplegenomes.RAST.CDS.3214).
- Glycyl-L-asparagine + H2O <=> L-asparagine + Glycine in the cytosol. Hydrolysis of Glycyl-L-asparagine, encoded by (Lelliottia_amnigena_S34_bc34__testmultiplegenomes.RAST.CDS.654 or Lelliottia_amnigena_S34_bc34__testmultiplegenomes.RAST.CDS.653 or Lelliottia_amnigena_S34_bc34__testmultiplegenomes.RAST.CDS.5758) or Lelliottia_amnigena_S34_bc34__testmultiplegenomes.RAST.CDS.454 or Lelliottia_amnigena_S34_bc34__testmultiplegenomes.RAST.CDS.587 or (Lelliottia_amnigena_S34_bc34__testmultiplegenomes.RAST.CDS.3143 or Lelliottia_amnigena_S34_bc34__testmultiplegenomes.RAST.CDS.4122 or Lelliottia_amnigena_S34_bc34__testmultiplegenomes.RAST.CDS.4121 or Lelliottia_amnigena_S34_bc34__testmultiplegenomes.RAST.CDS.3144) or Lelliottia_amnigena_S34_bc34__testmultiplegenomes.RAST.CDS.454 or (Lelliottia_amnigena_S34_bc34__testmultiplegenomes.RAST.CDS.3214 or Lelliottia_amnigena_S34_bc34__testmultiplegenomes.RAST.CDS.3215).
- Glycyl-L-aspartate + H2O <=> L-aspartate + Glycine in the cytosol. Hydrolysis of Glycyl-L-aspartate, encoded by (Lelliottia_amnigena_S34_bc34__testmultiplegenomes.RAST.CDS.5758 or Lelliottia_amnigena_S34_bc34__testmultiplegenomes.RAST.CDS.654 or Lelliottia_amnigena_S34_bc34__testmultiplegenomes.RAST.CDS.653) or Lelliottia_amnigena_S34_bc34__testmultiplegenomes.RAST.CDS.454 or Lelliottia_amnigena_S34_bc34__testmultiplegenomes.RAST.CDS.587 or (Lelliottia_amnigena_S34_bc34__testmultiplegenomes.RAST.CDS.3144 or Lelliottia_amnigena_S34_bc34__testmultiplegenomes.RAST.CDS.4121 or Lelliottia_amnigena_S34_bc34__testmultiplegenomes.RAST.CDS.3143 or Lelliottia_amnigena_S34_bc34__testmultiplegenomes.RAST.CDS.4122) or Lelliottia_amnigena_S34_bc34__testmultiplegenomes.RAST.CDS.454 or (Lelliottia_amnigena_S34_bc34__testmultiplegenomes.RAST.CDS.3215 or Lelliottia_amnigena_S34_bc34__testmultiplegenomes.RAST.CDS.3214).
- Glycyl-L-glutamine + H2O <=> L-glutamine + Glycine in the cytosol. Hydrolysis of Glycyl-L-glutamine, encoded by (Lelliottia_amnigena_S34_bc34__testmultiplegenomes.RAST.CDS.653 or Lelliottia_amnigena_S34_bc34__testmultiplegenomes.RAST.CDS.654 or Lelliottia_amnigena_S34_bc34__testmultiplegenomes.RAST.CDS.5758) or Lelliottia_amnigena_S34_bc34__testmultiplegenomes.RAST.CDS.454 or Lelliottia_amnigena_S34_bc34__testmultiplegenomes.RAST.CDS.587 or (Lelliottia_amnigena_S34_bc34__testmultiplegenomes.RAST.CDS.4121 or Lelliottia_amnigena_S34_bc34__testmultiplegenomes.RAST.CDS.3144 or Lelliottia_amnigena_S34_bc34__testmultiplegenomes.RAST.CDS.4122 or Lelliottia_amnigena_S34_bc34__testmultiplegenomes.RAST.CDS.3143) or Lelliottia_amnigena_S34_bc34__testmultiplegenomes.RAST.CDS.454 or (Lelliottia_amnigena_S34_bc34__testmultiplegenomes.RAST.CDS.3215 or Lelliottia_amnigena_S34_bc34__testmultiplegenomes.RAST.CDS.3214).
- Glycyl-L-glutamate + H2O <=> L-glutamate + Glycine in the cytosol. Hydrolysis of Glycyl-L-glutamate, encoded by (Lelliottia_amnigena_S34_bc34__testmultiplegenomes.RAST.CDS.653 or Lelliottia_amnigena_S34_bc34__testmultiplegenomes.RAST.CDS.654 or Lelliottia_amnigena_S34_bc34__testmultiplegenomes.RAST.CDS.5758) or Lelliottia_amnigena_S34_bc34__testmultiplegenomes.RAST.CDS.454 or Lelliottia_amnigena_S34_bc34__testmultiplegenomes.RAST.CDS.587 or (Lelliottia_amnigena_S34_bc34__testmultiplegenomes.RAST.CDS.3144 or Lelliottia_amnigena_S34_bc34__testmultiplegenomes.RAST.CDS.4121 or Lelliottia_amnigena_S34_bc34__testmultiplegenomes.RAST.CDS.4122 or Lelliottia_amnigena_S34_bc34__testmultiplegenomes.RAST.CDS.3143) or Lelliottia_amnigena_S34_bc34__testmultiplegenomes.RAST.CDS.454 or (Lelliottia_amnigena_S34_bc34__testmultiplegenomes.RAST.CDS.3215 or Lelliottia_amnigena_S34_bc34__testmultiplegenomes.RAST.CDS.3214).
- Glycylleucine + H2O <=> Glycine + L-leucine in the cytosol. Hydrolysis of Glycylleucine (EC 3.4.11.2), encoded by (Lelliottia_amnigena_S34_bc34__testmultiplegenomes.RAST.CDS.5758 or Lelliottia_amnigena_S34_bc34__testmultiplegenomes.RAST.CDS.653 or Lelliottia_amnigena_S34_bc34__testmultiplegenomes.RAST.CDS.654) or Lelliottia_amnigena_S34_bc34__testmultiplegenomes.RAST.CDS.454 or Lelliottia_amnigena_S34_bc34__testmultiplegenomes.RAST.CDS.587 or (Lelliottia_amnigena_S34_bc34__testmultiplegenomes.RAST.CDS.3144 or Lelliottia_amnigena_S34_bc34__testmultiplegenomes.RAST.CDS.4121 or Lelliottia_amnigena_S34_bc34__testmultiplegenomes.RAST.CDS.4122 or Lelliottia_amnigena_S34_bc34__testmultiplegenomes.RAST.CDS.3143) or Lelliottia_amnigena_S34_bc34__testmultiplegenomes.RAST.CDS.454 or (Lelliottia_amnigena_S34_bc34__testmultiplegenomes.RAST.CDS.3214 or Lelliottia_amnigena_S34_bc34__testmultiplegenomes.RAST.CDS.3215).
- Glycylphenylalanine + H2O <=> Glycine + L-phenylalanine in the cytosol. Hydrolysis of Glycylphenylalanine (EC 3.4.11.2, 3.4.13), encoded by (Lelliottia_amnigena_S34_bc34__testmultiplegenomes.RAST.CDS.654 or Lelliottia_amnigena_S34_bc34__testmultiplegenomes.RAST.CDS.653 or Lelliottia_amnigena_S34_bc34__testmultiplegenomes.RAST.CDS.5758) or Lelliottia_amnigena_S34_bc34__testmultiplegenomes.RAST.CDS.454 or Lelliottia_amnigena_S34_bc34__testmultiplegenomes.RAST.CDS.587 or (Lelliottia_amnigena_S34_bc34__testmultiplegenomes.RAST.CDS.3144 or Lelliottia_amnigena_S34_bc34__testmultiplegenomes.RAST.CDS.4121 or Lelliottia_amnigena_S34_bc34__testmultiplegenomes.RAST.CDS.4122 or Lelliottia_amnigena_S34_bc34__testmultiplegenomes.RAST.CDS.3143) or Lelliottia_amnigena_S34_bc34__testmultiplegenomes.RAST.CDS.454 or (Lelliottia_amnigena_S34_bc34__testmultiplegenomes.RAST.CDS.3214 or Lelliottia_amnigena_S34_bc34__testmultiplegenomes.RAST.CDS.3215).
- Glycylproline + H2O <=> Glycine + L-proline in the cytosol. Hydrolysis of Prolylglycine (EC 3.4.13.18), encoded by (Lelliottia_amnigena_S34_bc34__testmultiplegenomes.RAST.CDS.653 or Lelliottia_amnigena_S34_bc34__testmultiplegenomes.RAST.CDS.654 or Lelliottia_amnigena_S34_bc34__testmultiplegenomes.RAST.CDS.5758) or Lelliottia_amnigena_S34_bc34__testmultiplegenomes.RAST.CDS.454 or Lelliottia_amnigena_S34_bc34__testmultiplegenomes.RAST.CDS.587 or (Lelliottia_amnigena_S34_bc34__testmultiplegenomes.RAST.CDS.3144 or Lelliottia_amnigena_S34_bc34__testmultiplegenomes.RAST.CDS.4121 or Lelliottia_amnigena_S34_bc34__testmultiplegenomes.RAST.CDS.4122 or Lelliottia_amnigena_S34_bc34__testmultiplegenomes.RAST.CDS.3143) or Lelliottia_amnigena_S34_bc34__testmultiplegenomes.RAST.CDS.454 or (Lelliottia_amnigena_S34_bc34__testmultiplegenomes.RAST.CDS.3214 or Lelliottia_amnigena_S34_bc34__testmultiplegenomes.RAST.CDS.3215).
- Glycyl-L-tyrosine + H2O <=> Glycine + L-tyrosine in the cytosol. Hydrolysis of Glycyl-L-tyrosine, encoded by (Lelliottia_amnigena_S34_bc34__testmultiplegenomes.RAST.CDS.5758 or Lelliottia_amnigena_S34_bc34__testmultiplegenomes.RAST.CDS.653 or Lelliottia_amnigena_S34_bc34__testmultiplegenomes.RAST.CDS.654) or Lelliottia_amnigena_S34_bc34__testmultiplegenomes.RAST.CDS.454 or Lelliottia_amnigena_S34_bc34__testmultiplegenomes.RAST.CDS.587 or (Lelliottia_amnigena_S34_bc34__testmultiplegenomes.RAST.CDS.4121 or Lelliottia_amnigena_S34_bc34__testmultiplegenomes.RAST.CDS.3144 or Lelliottia_amnigena_S34_bc34__testmultiplegenomes.RAST.CDS.4122 or Lelliottia_amnigena_S34_bc34__testmultiplegenomes.RAST.CDS.3143) or Lelliottia_amnigena_S34_bc34__testmultiplegenomes.RAST.CDS.454 or (Lelliottia_amnigena_S34_bc34__testmultiplegenomes.RAST.CDS.3214 or Lelliottia_amnigena_S34_bc34__testmultiplegenomes.RAST.CDS.3215).
- Gly-Cys + H2O => L-cysteine + Glycine in the cytosol. Gly-Cys aminopeptidase, encoded by (Lelliottia_amnigena_S34_bc34__testmultiplegenomes.RAST.CDS.5758 or Lelliottia_amnigena_S34_bc34__testmultiplegenomes.RAST.CDS.654 or Lelliottia_amnigena_S34_bc34__testmultiplegenomes.RAST.CDS.653) or Lelliottia_amnigena_S34_bc34__testmultiplegenomes.RAST.CDS.454 or Lelliottia_amnigena_S34_bc34__testmultiplegenomes.RAST.CDS.587 or (Lelliottia_amnigena_S34_bc34__testmultiplegenomes.RAST.CDS.3143 or Lelliottia_amnigena_S34_bc34__testmultiplegenomes.RAST.CDS.4122 or Lelliottia_amnigena_S34_bc34__testmultiplegenomes.RAST.CDS.4121 or Lelliottia_amnigena_S34_bc34__testmultiplegenomes.RAST.CDS.3144) or Lelliottia_amnigena_S34_bc34__testmultiplegenomes.RAST.CDS.454 or (Lelliottia_amnigena_S34_bc34__testmultiplegenomes.RAST.CDS.3215 or Lelliottia_amnigena_S34_bc34__testmultiplegenomes.RAST.CDS.3214).

Subsystem: Peptide metabolism